L-valine biosynthesis in Petrotoga miotherma DSM 10691

Class: Amino-acid biosynthesis. Proteins placed by automatic annotation (unreviewed entries).

Sub-pathway: L-valine from pyruvate
Step 1 of 4: acetolactate synthase (EC 2.2.1.6). Genes: X928_08475 (A0A2K1P813), X928_08480 (A0A2K1P819)
  2 pyruvate + H(+) = (2S)-2-acetolactate + CO2 [RHEA:25249]
Step 2 of 4: ketol-acid reductoisomerase (NADP(+)) (EC 1.1.1.86); ketol-acid reductoisomerase [NAD(P)(+)] (EC 1.1.1.383). Genes: ilvC (X928_08470, A0A2K1P809)
  (2R)-2,3-dihydroxy-3-methylbutanoate + NADP(+) = (2S)-2-acetolactate + NADPH + H(+) [RHEA:22068]
  (2R,3R)-2,3-dihydroxy-3-methylpentanoate + NADP(+) = (S)-2-ethyl-2-hydroxy-3-oxobutanoate + NADPH + H(+) [RHEA:13493]
Step 3 of 4: dihydroxy-acid dehydratase (EC 4.2.1.9). Genes: ilvD (X928_08485, A0A2K1P840)
  (2R,3R)-2,3-dihydroxy-3-methylpentanoate = (S)-3-methyl-2-oxopentanoate + H2O [RHEA:27694]
  (2R)-2,3-dihydroxy-3-methylbutanoate = 3-methyl-2-oxobutanoate + H2O [RHEA:24809]
